Sulfur relay system - Brevundimonas vitis
KEGG pathway bvit04122
Organism: Brevundimonas vitis (Prokaryotes > Bacteria > Alphaproteobacteria > Brevundimonas)
Projected from a reference pathway through KEGG orthologs, so not all of it need apply to this organism.
Class: Genetic Information Processing > Folding, sorting and degradation

[Interactions and regulation (reference wiring, genes placed by orthology)]
* JIP62_00945 [iscS] activates sseA.
* JIP62_00945 [iscS] activates JIP62_02920 [tusA].
* JIP62_12460 [moaD] binds moeB.
* JIP62_12460 [moaD] activates JIP62_12455 [MOCS2B].
* JIP62_00945 [iscS] activates moeB.

[Genes]
* JIP62_00945: cysteine desulfurase [K04487; EC 2.8.1.7]
* sseA (JIP62_02975): 3-mercaptopyruvate sulfurtransferase [K01011; EC 2.8.1.1, 2.8.1.2]
* JIP62_02920: sulfurtransferase TusA family protein [K04085; EC 2.8.1.-]
* mnmA (JIP62_14525): tRNA 2-thiouridine(34) synthase MnmA [K00566; EC 2.8.1.13]
* JIP62_12455: molybdenum cofactor biosynthesis protein MoaE [K03635; EC 2.8.1.12]
* moaA (JIP62_12465): GTP 3',8-cyclase MoaA [K03639; EC 4.1.99.22]
* JIP62_12460: MoaD/ThiS family protein [K03636]
* moeB (JIP62_07470): molybdopterin-synthase adenylyltransferase MoeB [K21029; EC 2.7.7.80]
* moaC (JIP62_12445): cyclic pyranopterin monophosphate synthase MoaC [K03637; EC 4.6.1.17]
* moaB (JIP62_12450): molybdenum cofactor biosynthesis protein [K03638; EC 2.7.7.75]
* thiS (JIP62_03420): sulfur carrier protein ThiS [K03154]
